Target: CYSLTR2
Organism: Homo sapiens
Evidence: text mining, prediction, high-throughput screens or automatic expansion of pathway diagrams; not curated as such by hand
Identifier: Q9NS75
Protein name: Cysteinyl leukotriene receptor 2

Text-mined or predicted regulation:
- Transcription factors without a cited paper, each regulates transcription of CYSLTR2: CEBPA, CTCF, E2F1, ESR1, FOXA1, HNF4A, STAT1, TFAP2C [PAZAR, DoRothEA confidence D]